Ascorbate and aldarate metabolism - Allostella humosa
KEGG pathway shum00053
Organism: Allostella humosa (Prokaryotes > Bacteria > Alphaproteobacteria > Allostella)
The steps and any description are KEGG's general ones. This genome's genes are matched to them by orthology.
Class: Metabolism > Carbohydrate metabolism

UDP-GlcA/GalA biosynthesis, UDP-Glc => UDP-GlcA => UDP-GalA (module M00999, complete in this genome)
(1) UDP-glucose => UDP-glucuronate. UDP-glucose + H2O + 2 NAD+ <=> UDP-glucuronate + 2 NADH + 2 H+ (R00286, EC 1.1.1.22). Catalysed by UDPglucose 6-dehydrogenase: STHU_36670.
(2) UDP-glucuronate <=> UDP-D-galacturonate (R01385, EC 5.1.3.6). Catalysed by UDP-glucuronate 4-epimerase: STHU_07510, lspL (STHU_37820).

Further reactions
  L-Gulonate <=> L-Gulono-1,4-lactone. L-Gulono-1,4-lactone + H2O <=> L-Gulonate (R02933, EC 3.1.1.17). Catalysed by gluconolactonase: STHU_02430, STHU_22840, STHU_24060, STHU_30820, STHU_50300.
  L-Galactose => L-Galactono-1,4-lactone. L-Galactose + NAD+ <=> L-Galactono-1,4-lactone + NADH + H+ (R07675, EC 1.1.1.122). Catalysed by D-threo-aldose 1-dehydrogenase: STHU_34150.
  D-Glucuronolactone <=> D-Glucarate. D-Glucuronolactone + NAD+ + 2 H2O <=> D-Glucarate + NADH + H+ (R02957, EC 1.2.1.3). Catalysed by aldehyde dehydrogenase (NAD+): STHU_10400, STHU_24200, STHU_38540.
  2,5-Dioxopentanoate <=> 2-Oxoglutarate. 2,5-Dioxopentanoate + NADP+ + H2O <=> 2-Oxoglutarate + NADPH + H+ (R00264, EC 1.2.1.3). Catalysed by aldehyde dehydrogenase (NAD+): STHU_10400, STHU_24200, STHU_38540.
  D-Galacturonate => D-Galactaro-1,5-lactone. D-Galacturonate + NAD+ <=> D-Galactaro-1,5-lactone + NADH + H+ (R10841, EC 1.1.1.203). Catalysed by uronate dehydrogenase: STHU_47620.
  D-Galactaro-1,5-lactone <=> D-Galactaro-1,4-lactone (R10846, EC 5.4.1.4). Catalysed by D-galactarolactone isomerase: STHU_34000.
  D-Galactaro-1,4-lactone <=> 5-Dehydro-4-deoxy-D-glucarate (R10847, EC 5.5.1.27). Catalysed by D-galactarolactone cycloisomerase: gci_2 (STHU_30510), STHU_32630.
  L-Arabinonate <=> 2-Dehydro-3-deoxy-L-arabinonate. L-Arabinonate <=> 2-Dehydro-3-deoxy-L-arabinonate + H2O (R02522, EC 4.2.1.25). Catalysed by L-arabonate dehydrase: ilvD5 (STHU_25250).

Modules complete in this genome
  UDP-GlcA/GalA biosynthesis, UDP-Glc => UDP-GlcA => UDP-GalA (M00999)
